# Mfn1
Organism: Rattus norvegicus (translated from human by orthology)
Identifier: A0A0G2K5J3

Regulation collected from pathway and interaction resources:
1. Prkn inhibits Mfn1 [HINT, KEGG, KEGG-MEDICUS, SIGNOR; PMID 21615408, 24751536, 32246052, 20871098]
2. Marchf5 inhibits Mfn1 [BioGRID, SIGNOR; PMID 20103533, 23253261]
3. Amfr inhibits Mfn1 [SIGNOR; PMID 23427266]
4. Prkcb (Protein kinase C beta type) inhibits Mfn1 [PhosphoSite, SIGNOR; PMID 30659190]
5. Signalling regulators without a cited paper, each activates Mfn1: Nek6 [Wang]
6. A0A0G2JSI8 regulates transcription of Mfn1 [HTRIdb; PMID 20610535]
7. Binding partners, no direction known: Mavs [HINT, InnateDB, KEGG; PMID 20019757, 20661427]; Mfn1 [HINT, IntAct; PMID 28114303, 29483649]; Mfn2 [BioGRID, HINT, IntAct; PMID 27713096, 19052620, 33961781, 35271311]